Organism: Kingella oralis ATCC 51147. Proteins placed by automatic annotation (unreviewed entries).

Member: thymidylate synthase (EC 2.1.1.45). Genes: thyA (GCWU000324_01804, C4GID4)
  dUMP + (6R)-5,10-methylene-5,6,7,8-tetrahydrofolate = 7,8-dihydrofolate + dTMP [RHEA:12104]

Pathway: dTTP biosynthesis (pyrimidine metabolism) in Kingella oralis ATCC 51147.
